Glycine and Serine Metabolism in Massilia namucuonensis CGMCC 1 11014
Subsystem of EMBL GEMs Massilia namucuonensis CGMCC 1 11014, a genome-scale metabolic model of Massilia namucuonensis CGMCC 1 11014. It holds 10 reactions and 12 genes.
The model file names no subsystems; reactions are grouped by the subsystem or pathway that their identifiers have in BiGG, VMH, KEGG or MetaCyc, so a group may be only a fragment of its pathway.

1. D-serine dehydrogenase
   NADP+ + D-Serine <=> 2-Aminomalonate semialdehyde + H+ + NADPH  (cytosol)
   Genes: WP_093557351.1

2. L-serine dehydrogenase, EC 1.1.1.276
   NADP+ + L-Serine <=> 2-Aminomalonate semialdehyde + H+ + NADPH  (cytosol)
   Genes: WP_093553570.1 or WP_093557351.1

3. Glycerate kinase, EC 2.7.1.31
   ATP + (R)-Glycerate => D-Glycerate 2-phosphate + ADP + H+  (cytosol)
   Genes: WP_093556727.1

4. Phosphoglycerate dehydrogenase, EC 1.1.1.95
   3-Phospho-D-glycerate + NAD+ => 3-Phosphohydroxypyruvate + H+ + NADH  (cytosol)
   Genes: WP_093555517.1

5. Phosphoserine transaminase, EC 2.6.1.52
   3-Phosphohydroxypyruvate + L-Glutamate => 2-Oxoglutarate + O-Phospho-L-serine  (cytosol)
   Genes: WP_093555328.1

6. Phosphoserine phosphatase (L-serine), EC 3.1.3.3
   H2O + O-Phospho-L-serine => Phosphate + L-Serine  (cytosol)
   Genes: WP_093556996.1 or WP_093557770.1

7. Glycine hydroxymethyltransferase, reversible, EC 2.1.2.1
   L-Serine + 5,6,7,8-Tetrahydrofolate <=> Glycine + H2O + 5,10-Methylenetetrahydrofolate  (cytosol)
   Genes: WP_093557350.1

8. Glycine C-acetyltransferase, EC 2.3.1.37
   Acetyl-CoA + Glycine <=> L-2-Amino-3-oxobutanoate + CoA  (cytosol)
   Genes: WP_093554897.1

9. L-serine deaminase, EC 4.3.1.19
   L-Serine => Ammonium + Pyruvate  (cytosol)
   Genes: WP_093554899.1 or WP_093556840.1

10. L-threonine dehydrogenase, EC 1.1.1.103
   NAD+ + L-Threonine => L-2-Amino-3-oxobutanoate + H+ + NADH  (cytosol)
   Genes: WP_093557452.1